# Protein biosynthesis > ribosome biogenesis > small ribosomal subunit (SSU) > SSU proteome > component RPS26

Organism: Cenchrus purpureus
Source: MapMan bin assignment (PLAZA 5.0)

Genes assigned to this bin (5):
GWHGAORA003320, GWHGAORA038286, GWHGAORA050401, GWHGAORA020245, GWHGAORA020281

Identifier: 17.1.3.1.27
Parent bin: Protein biosynthesis > ribosome biogenesis > small ribosomal subunit (SSU) > SSU proteome
